Protein glycosylation in Corynebacterium pseudopelargi

Class: Protein modification. Proteins placed by automatic annotation (unreviewed entries).

Other members. Genes: pmt (CPPEL_07765, A0A3G6IV53)
